L-leucine biosynthesis in Mycobacterium novum

Class: Amino-acid biosynthesis. Proteins placed by automatic annotation (unreviewed entries).

Sub-pathway: L-leucine from 3-methyl-2-oxobutanoate
Step 1 of 4: 2-isopropylmalate synthase (EC 2.3.3.13). Genes: leuA (MNVM_22070, A0A7I7JML0)
  3-methyl-2-oxobutanoate + acetyl-CoA + H2O = (2S)-2-isopropylmalate + CoA + H(+) [RHEA:21524]
Step 2 of 4: 3-isopropylmalate dehydratase (EC 4.2.1.33). Genes: leuC (MNVM_33590, A0A7I7JS85), leuD (MNVM_33600, A0A7I7JSI2)
  (2R,3S)-3-isopropylmalate = (2S)-2-isopropylmalate [RHEA:32287]
Step 3 of 4: 3-isopropylmalate dehydrogenase (EC 1.1.1.85). Genes: leuB (MNVM_33320, A0A7I7JSP7)
  (2R,3S)-3-isopropylmalate + NAD(+) = 4-methyl-2-oxopentanoate + CO2 + NADH [RHEA:32271]
Step 4 of 4: branched-chain-amino-acid transaminase (EC 2.6.1.42). Genes: ilvE (MNVM_01790, A0A7I7JHY6)
  L-valine + 2-oxoglutarate = 3-methyl-2-oxobutanoate + L-glutamate [RHEA:24813]
  L-leucine + 2-oxoglutarate = 4-methyl-2-oxopentanoate + L-glutamate [RHEA:18321]
  L-isoleucine + 2-oxoglutarate = (S)-3-methyl-2-oxopentanoate + L-glutamate [RHEA:24801]
